Asparagine biosynthesis in Ligilactobacillus salivarius

Genome GCF_900094615.1 (Bacilli); 2 of 2 orthologous groups present.

- AsnA, Asparagine synthetase A (COG2502; EC 6.3.1.1): BQ1177_RS00625 (WP_011476128.1, 336 aa)
  L-aspartate + NH4(+) + ATP = L-asparagine + AMP + diphosphate + H(+)
- AsnB, Asparagine synthetase B (glutamine-hydrolyzing) (COG0367; EC 6.3.5.4): BQ1177_RS04325 (WP_087118494.1, 640 aa)
  L-aspartate + L-glutamine + ATP + H2O = L-asparagine + L-glutamate + AMP + diphosphate + H(+)
